Pathway: Tropane, piperidine and pyridine alkaloid biosynthesis - Halorientalis pallida MBLA0170
KEGG pathway hpal00960
Organism: Halorientalis pallida MBLA0170
The steps and any description are KEGG's general ones. This genome's genes are matched to them by orthology.
Only part of this genome's gene assignments is listed here.
Class: Metabolism > Biosynthesis of other secondary metabolites

## Reactions
* L-Phenylalanine <=> Phenylpyruvate. L-Phenylalanine + 2-Oxoglutarate <=> Phenylpyruvate + L-Glutamate (R00694, EC 2.6.1.9). Catalysed by histidinol-phosphate aminotransferase: hisC (ACOZ4N_05715).
